A KEGG organism pathway
Organism: Mus pahari (shrew mouse) (Eukaryotes > Animals > Mammals > Rodents)
Projected from a reference pathway through KEGG orthologs, so not all of it need apply to this organism.

## Interactions and regulation (reference wiring, genes placed by orthology)
- Key: -> activation, -| inhibition, => induced expression, =| repressed expression, --- binding, -+- dissociation, ..> indirect effect, -/- lost interaction, ... state change.
- F11r group (F11r, Jam2, Jam3, Igsf5) --- Tjp1
- Adam17 -> Hbegf
- Hbegf -> Egfr
- Cxcr2/110321940 [CXCR1] ..> Adam10
- Adam10 -> Hbegf
- Csk -| Src/Lyn
- Pak1 -> Map3k14
- Pak1 ..> Map2k4 (phosphorylation)
- Map3k14 -> the complex of Chuk + Ikbkg + Ikbkb (phosphorylation)
- Map2k4 -> Mapk8/Mapk10/Mapk9 (phosphorylation)
- Mapk8/Mapk10/Mapk9 -> Jun
- Jun => 110330904 [CXCL1_2_3]/110330924 [CXCL1_2_3]/110330950 [CXCL1_2_3]
- Chuk phosphorylates Nfkbia
- Nfkbia -+- Nfkb1/Rela
- Nfkb1/Rela => Ccl5; 110330904 [CXCL1_2_3]/110330924 [CXCL1_2_3]/110330950 [CXCL1_2_3]
- Ikbkb phosphorylates Nfkbia
- Mapk11 group (Mapk11, Mapk12, Mapk13, Mapk14) => 110330904 [CXCL1_2_3]/110330924 [CXCL1_2_3]/110330950 [CXCL1_2_3]
- Ptprz1 ..> Git1 (phosphorylation)
- Nod1 ..> Nfkb1/Rela
- Atp6v1h group (Atp6v1h, Atp6v1a, Atp6v0d1, Atp6v0d2, Atp6v1b1, Atp6v1b2, Atp6v1c2, Atp6v1c1, Atp6v1d, Atp6v1e1, Atp6v1e2, Atp6v1f, Atp6v1g3, Atp6v1g1, Atp6v1g2, Atp6v0e2, Atp6v0e1, Atp6v0a4, Tcirg1, Atp6v0a1, Atp6v0a2, Atp6v0c, Atp6v0b, Atp6ap1) is linked to H+ (relation type not given)

## Genes
- Plcg1 (110319649): 1-phosphatidylinositol 4,5-bisphosphate phosphodiesterase gamma-1 isoform X1 [K01116; EC 3.1.4.11]
- Atp6v1h (110338621): V-type proton ATPase subunit H isoform X1 [K02144]
- Atp6v1a (110329651): V-type proton ATPase catalytic subunit [K02145; EC 7.1.2.2]
- Atp6v0d1 (110337411): V-type proton ATPase subunit d 1 [K02146]
- Atp6v0d2 (110338819): V-type proton ATPase subunit d 2 [K02146]
- Atp6v1b1 (110316557): V-type proton ATPase subunit B, kidney isoform [K02147]
- Atp6v1b2 (110336762): V-type proton ATPase subunit B, brain isoform [K02147]
- Atp6v1c2 (110324968): V-type proton ATPase subunit [K02148]
- Atp6v1c1 (110334697): V-type proton ATPase subunit [K02148]
- Atp6v1d (110324404): V-type proton ATPase subunit [K02149]
- Atp6v1e1 (110316108): V-type proton ATPase subunit E 1 isoform X1 [K02150]
- Atp6v1e2 (110335958): V-type proton ATPase subunit E 2 [K02150]
- Atp6v1f (110316697): V-type proton ATPase subunit F [K02151]
- Atp6v1g3 (110322621): V-type proton ATPase subunit G 3 [K02152]
- Atp6v1g1 (110323169): V-type proton ATPase subunit G 1 isoform X1 [K02152]
- Atp6v1g2 (110335431): V-type proton ATPase subunit G 2 isoform X1 [K02152]
- Atp6v0e2 (110316644): V-type proton ATPase subunit e 2 [K02153]
- Atp6v0e1 (110338388): V-type proton ATPase subunit e 1 [K02153]
- Atp6v0a4 (110315964): V-type proton ATPase 116 kDa subunit a isoform X1 [K02154]
- Tcirg1 (110318121): V-type proton ATPase 116 kDa subunit a [K02154]
- Atp6v0a1 (110332247): V-type proton ATPase 116 kDa subunit a isoform X1 [K02154]
- Atp6v0a2 (110339027): V-type proton ATPase 116 kDa subunit a [K02154]
- Atp6v0c (110338063): V-type proton ATPase 16 kDa proteolipid subunit [K02155]
- Casp3 (110336608): caspase-3 [K02187; EC 3.4.22.56]
- Nfkb1 (110319789): nuclear factor NF-kappa-B p105 subunit isoform X1 [K02580]
- Atp6v0b (110323004): V-type proton ATPase 21 kDa proteolipid subunit [K03661]
- Atp6ap1 (110313377): V-type proton ATPase subunit S1 isoform X1 [K03662]
- 110321940: C-X-C chemokine receptor type 1 [K04175]
- Egfr (110330480): epidermal growth factor receptor isoform X1 [K04361; EC 2.7.10.1]
- Rac1 (110339030): ras-related C3 botulinum toxin substrate 1 isoform X1 [K04392]
- Cdc42 (110322847): cell division control protein 42 homolog isoform X1 [K04393]
- Pak1 (110319929): serine/threonine-protein kinase PAK 1 [K04409; EC 2.7.11.1]
- Map2k4 (110331563): dual specificity mitogen-activated protein kinase kinase 4 isoform X1 [K04430; EC 2.7.12.2]
- Mapk8 (110325466): mitogen-activated protein kinase 8 isoform X1 [K04440; EC 2.7.11.24]
- Mapk10 (110330449): mitogen-activated protein kinase 10 isoform X1 [K04440; EC 2.7.11.24]
- Mapk9 (110332652): mitogen-activated protein kinase 9 isoform X1 [K04440; EC 2.7.11.24]
- Mapk11 (110334495): mitogen-activated protein kinase 11 isoform X1 [K04441; EC 2.7.11.24]
- Mapk12 (110334829): mitogen-activated protein kinase 12 isoform X1 [K04441; EC 2.7.11.24]
- Mapk13 (110337896): mitogen-activated protein kinase 13 [K04441; EC 2.7.11.24]
- Mapk14 (110337946): mitogen-activated protein kinase 14 isoform X1 [K04441; EC 2.7.11.24]
- Jun (110323252): transcription factor AP-1 [K04448]
- Map3k14 (110332218): mitogen-activated protein kinase kinase kinase 14 [K04466; EC 2.7.11.25]
- Chuk (110334538): inhibitor of nuclear factor kappa-B kinase subunit alpha [K04467; EC 2.7.11.10]
- Nfkbia (110324484): NF-kappa-B inhibitor alpha [K04734]
- Rela (110317041): transcription factor p65 [K04735]
- Cxcr2 (110322649): C-X-C chemokine receptor type 2 [K05050]
- Met (110316104): hepatocyte growth factor receptor [K05099; EC 2.7.10.1]
- 110330904: growth-regulated alpha protein [K05505]
- 110330924: C-X-C motif chemokine 3 [K05505]
- 110330950: C-X-C motif chemokine 2 [K05505]
- Tjp1 (110313355): tight junction protein ZO-1 isoform X1 [K05701]
- Src (110317793): proto-oncogene tyrosine-protein kinase Src isoform X1 [K05704; EC 2.7.10.2]
- Csk (110328038): tyrosine-protein kinase CSK [K05728; EC 2.7.10.4]
- Git1 (110331534): ARF GTPase-activating protein GIT1 isoform X1 [K05737]
- Lyn (110338916): tyrosine-protein kinase Lyn isoform X1 [K05854; EC 2.7.10.2]
- Plcg2 (110337392): 1-phosphatidylinositol 4,5-bisphosphate phosphodiesterase gamma-2 [K05859; EC 3.1.4.11]
- Adam17 (110324376): disintegrin and metalloproteinase domain-containing protein 17 isoform X1 [K06059; EC 3.4.24.86]
- F11r (110322186): junctional adhesion molecule A [K06089]
- Adam10 (110327224): disintegrin and metalloproteinase domain-containing protein 10 [K06704; EC 3.4.24.81]
- Jam2 (110329778): junctional adhesion molecule B [K06735]
- Jam3 (110327722): junctional adhesion molecule C [K06785]
- Igsf5 (110329902): immunoglobulin superfamily member 5 isoform X1 [K06786]
- Ikbkb (110336182): inhibitor of nuclear factor kappa-B kinase subunit beta isoform X1 [K07209; EC 2.7.11.10]
- Ikbkg (110313464): NF-kappa-B essential modulator isoform X1 [K07210]
- Ptpn11 (110339175): tyrosine-protein phosphatase non-receptor type 11 [K07293; EC 3.1.3.48]
- Ptprz1 (110317218): receptor-type tyrosine-protein phosphatase zeta isoform X1 [K08114; EC 3.1.3.48]
- Hbegf (110333307): proheparin-binding EGF-like growth factor [K08523]
- Nod1 (110317065): nucleotide-binding oligomerization domain-containing protein 1 [K08727]
- Ccl5 (110332476): C-C motif chemokine 5 [K12499]

Name of this pathway: Epithelial cell signaling in Helicobacter pylori infection - Mus pahari (shrew mouse)
KEGG pathway mpah05120
Class: Human Diseases > Infectious disease: bacterial

Two major virulence factors of H. pylori are the vacuolating cytotoxin (VacA) and the cag type-IV secretion system (T4SS) and its translocated effector protein, cytotoxin-associated antigen A (CagA). VacA binds to lipid rafts and glycosylphosphatidylinositol-anchored proteins (GPI-APs) of the target cell membrane. After insertion into the plasma membrane, VacA channels are endocytosed and eventually reach late endosomal compartments, increasing their permeability to anions with enhancement of the electrogenic vacuolar ATPase (v-ATPase) proton pump. In the presence of weak bases, osmotically active acidotropic ions will accumulate in the endosomes. This leads to water influx and vesicle swelling, an essential step in vacuole formation. In addition, it is reported that the VacA cleavage product binds to the tyrosine phosphatase receptor zeta (Ptprz) on epithelial cells and the induced signaling leads to the phosphorylation of the G protein-coupled receptor kinase-interactor 1 (Git1) and induces ulcerogenesis in mice. The other virulence factor cag T4SS mediates the translocation of the effector protein CagA, which is subsequently phosphorylated by a Src kinase. Phosphorylated CagA interacts with the protein tyrosine phosphatase SHP-2, thus stimulating its phosphatase activity. Activated SHP-2 is able to induce MAPK signalling through Ras/Raf-dependent and -independent mechanisms. Deregulation of this pathway by CagA may lead to abnormal proliferation and movement of gastric epithelial cells.
